AMP biosynthesis via salvage pathway in Knoellia koreensis

Class: Purine metabolism. Proteins placed by automatic annotation (unreviewed entries).

Sub-pathway: AMP from ADP
Step 1 of 1: adenylate kinase (EC 2.7.4.3). Genes: adk (HJG52_08210, A0A849HFR2)
  AMP + ATP = 2 ADP [RHEA:12973]

Sub-pathway: AMP from adenine
Step 1 of 1: adenine phosphoribosyltransferase (EC 2.4.2.7). Genes: apt (HJG52_03355, A0A849HCK3)
  AMP + diphosphate = 5-phospho-alpha-D-ribose 1-diphosphate + adenine [RHEA:16609]
